Succinyl-CoA degradation in Rhodnius neglectus

Class: Ketone metabolism. Proteins placed by automatic annotation (unreviewed entries).

Sub-pathway: acetoacetyl-CoA from succinyl-CoA
Step 1 of 1: 3-oxoacid CoA-transferase (EC 2.8.3.5). Genes: A0A0P4VV86
  a 3-oxo acid + succinyl-CoA = a 3-oxoacyl-CoA + succinate [RHEA:24564]
